Peptidoglycan biosynthesis in Lactobacillus equicursoris DSM 19284 = JCM 14600 = CIP 110162

Class: Cell wall biogenesis. Proteins placed by automatic annotation (unreviewed entries).

Member: D-alanine--D-alanine ligase (EC 6.3.2.4). Genes: ddl (FC20_GL000694, K0NZI6)
  2 D-alanine + ATP = D-alanyl-D-alanine + ADP + phosphate + H(+) [RHEA:11224]
Member: UDP-N-acetylmuramate dehydrogenase (EC 1.3.1.98). Genes: murB (FC20_GL000068, K0NWB7)
  UDP-N-acetyl-alpha-D-muramate + NADP(+) = UDP-N-acetyl-3-O-(1-carboxyvinyl)-alpha-D-glucosamine + NADPH + H(+) [RHEA:12248]
Member: glutamate racemase (EC 5.1.1.3). Genes: murI (FC20_GL000901, K0NKM3)
  L-glutamate = D-glutamate [RHEA:12813]
Member: UDP-N-acetylmuramoyl-L-alanine--D-glutamate ligase (EC 6.3.2.9). Genes: murD (FC20_GL000292, K0NWV2)
  UDP-N-acetyl-alpha-D-muramoyl-L-alanine + D-glutamate + ATP = UDP-N-acetyl-alpha-D-muramoyl-L-alanyl-D-glutamate + ADP + phosphate + H(+) [RHEA:16429]
Member: UDP-N-acetylglucosamine 1-carboxyvinyltransferase (EC 2.5.1.7). Genes: murA (FC20_GL000923, K0NWW1)
  phosphoenolpyruvate + UDP-N-acetyl-alpha-D-glucosamine = UDP-N-acetyl-3-O-(1-carboxyvinyl)-alpha-D-glucosamine + phosphate [RHEA:18681]
Member: phospho-N-acetylmuramoyl-pentapeptide-transferase (EC 2.7.8.13). Genes: mraY (FC20_GL000291, K0NZ43)
  UDP-N-acetyl-alpha-D-muramoyl-L-alanyl-gamma-D-glutamyl-L-lysyl-D-alanyl-D-alanine + di-trans,octa-cis-undecaprenyl phosphate = Mur2Ac(oyl-L-Ala-gamma-D-Glu-L-Lys-D-Ala-D-Ala)-di-trans,octa-cis-undecaprenyl diphosphate + UMP [RHEA:21920]
Member: undecaprenyldiphospho-muramoylpentapeptide beta-N-acetylglucosaminyltransferase (EC 2.4.1.227). Genes: murG (FC20_GL000293, K0NJL5)
  Mur2Ac(oyl-L-Ala-gamma-D-Glu-L-Lys-D-Ala-D-Ala)-di-trans,octa-cis-undecaprenyl diphosphate + UDP-N-acetyl-alpha-D-glucosamine = beta-D-GlcNAc-(1->4)-Mur2Ac(oyl-L-Ala-gamma-D-Glu-L-Lys-D-Ala-D-Ala)-di-trans,octa-cis-undecaprenyl diphosphate + UDP + H(+) [RHEA:23192]
Member: UDP-N-acetylmuramate--L-alanine ligase (EC 6.3.2.8). Genes: murC (FC20_GL000238, K0NYE9)
  UDP-N-acetyl-alpha-D-muramate + L-alanine + ATP = UDP-N-acetyl-alpha-D-muramoyl-L-alanine + ADP + phosphate + H(+) [RHEA:23372]
Member: UDP-N-acetylmuramoyl-tripeptide--D-alanyl-D-alanine ligase (EC 6.3.2.10). Genes: murF (FC20_GL000925, A0A0R1LZJ6)
  D-alanyl-D-alanine + UDP-N-acetyl-alpha-D-muramoyl-L-alanyl-gamma-D-glutamyl-meso-2,6-diaminopimelate + ATP = UDP-N-acetyl-alpha-D-muramoyl-L-alanyl-gamma-D-glutamyl-meso-2,6-diaminopimeloyl-D-alanyl-D-alanine + ADP + phosphate + H(+) [RHEA:28374]
  UDP-N-acetyl-alpha-D-muramoyl-L-alanyl-gamma-D-glutamyl-L-lysine + D-alanyl-D-alanine + ATP = UDP-N-acetyl-alpha-D-muramoyl-L-alanyl-gamma-D-glutamyl-L-lysyl-D-alanyl-D-alanine + ADP + phosphate + H(+) [RHEA:16085]
Member: lipid II isoglutaminyl synthase (glutamine-hydrolyzing) (EC 6.3.5.13); glutaminase (EC 3.5.1.2). Genes: gatD (FC20_GL001375, K0NZC5)
  beta-D-GlcNAc-(1->4)-Mur2Ac(oyl-L-Ala-gamma-D-Glu-L-Lys-D-Ala-D-Ala)-di-trans,octa-cis-undecaprenyl diphosphate + L-glutamine + ATP + H2O = beta-D-GlcNAc-(1->4)-Mur2Ac(oyl-L-Ala-D-isoglutaminyl-L-Lys-D-Ala-D-Ala)-di-trans,octa-cis-undecaprenyl diphosphate + L-glutamate + ADP + phosphate + H(+) [RHEA:57928]
  L-glutamine + H2O = L-glutamate + NH4(+) [RHEA:15889]
Member: lipid II isoglutaminyl synthase (glutamine-hydrolyzing) (EC 6.3.5.13). Genes: murT (FC20_GL000019, A0A0R1M6B2)
  beta-D-GlcNAc-(1->4)-Mur2Ac(oyl-L-Ala-gamma-D-Glu-L-Lys-D-Ala-D-Ala)-di-trans,octa-cis-undecaprenyl diphosphate + L-glutamine + ATP + H2O = beta-D-GlcNAc-(1->4)-Mur2Ac(oyl-L-Ala-D-isoglutaminyl-L-Lys-D-Ala-D-Ala)-di-trans,octa-cis-undecaprenyl diphosphate + L-glutamate + ADP + phosphate + H(+) [RHEA:57928]
  beta-D-GlcNAc-(1->4)-Mur2Ac(oyl-L-Ala-gamma-D-O-P-Glu-L-Lys-D-Ala-D-Ala)-di-trans,octa-cis-undecaprenyl diphosphate + NH4(+) = beta-D-GlcNAc-(1->4)-Mur2Ac(oyl-L-Ala-D-isoglutaminyl-L-Lys-D-Ala-D-Ala)-di-trans,octa-cis-undecaprenyl diphosphate + phosphate + H(+) [RHEA:57932]
  beta-D-GlcNAc-(1->4)-Mur2Ac(oyl-L-Ala-gamma-D-Glu-L-Lys-D-Ala-D-Ala)-di-trans,octa-cis-undecaprenyl diphosphate + ATP = beta-D-GlcNAc-(1->4)-Mur2Ac(oyl-L-Ala-gamma-D-O-P-Glu-L-Lys-D-Ala-D-Ala)-di-trans,octa-cis-undecaprenyl diphosphate + ADP [RHEA:59488]
Other members. Genes: FC20_GL001645 (K0NJ41), murE (FC20_GL001690, K0NZC6), FC20_GL000196 (A0A0R1M3M1), FC20_GL000188 (A0A0R1MBK3), FC20_GL000194 (A0A0R1MEA0)
